One subsystem of Photobacterium_phosphoreum_S17_bc13_testmultiplegenomes (TheMEMOLab/SalmonMicrobialGenomeAtlas_SMGA), a genome-scale metabolic model of Photobacterium phosphoreum: 7 reactions and 11 genes.

reaction | equation | compartment | EC | gene rule | PMID
(5-Glutamyl)-peptide:amino-acid 5-glutamyltransferase | L-3-Cyanoalanine + L-glutamate + H+ ⇌ gamma-Glutamyl-beta-cyanoalanine + H2O | cytosol | - | Photobacterium_phosphoreum_S17_bc13__testmultiplegenomes.RAST.CDS.2120 | -
(5-Glutamyl)-peptide:amino-acid 5-glutamyltransferase | L-3-Cyanoalanine + L-glutamate + 2 H+ → gamma-Glutamyl-3-aminopropiononitrile + CO2 + H2O | cytosol | - | Photobacterium_phosphoreum_S17_bc13__testmultiplegenomes.RAST.CDS.2120 | -
Alanyl Aminopeptidase (Cys-Gly) | L-cysteinylglycine + H2O → L-cysteine + Glycine | cytosol | 3.4.11.1, 3.4.11.2, 3.4.11.23 | Photobacterium_phosphoreum_S17_bc13__testmultiplegenomes.RAST.CDS.1453 or Photobacterium_phosphoreum_S17_bc13__testmultiplegenomes.RAST.CDS.515 or (Photobacterium_phosphoreum_S17_bc13__testmultiplegenomes.RAST.CDS.3273 or Photobacterium_phosphoreum_S17_bc13__testmultiplegenomes.RAST.CDS.2432) or (Photobacterium_phosphoreum_S17_bc13__testmultiplegenomes.RAST.CDS.2664 or Photobacterium_phosphoreum_S17_bc13__testmultiplegenomes.RAST.CDS.2663) | -
Gamma-Glutamylcysteine Synthetase | ATP + L-cysteine + L-glutamate → ADP + gamma-L-Glutamyl-L-cysteine + H+ + phosphate | cytosol | 6.3.2.2 | Photobacterium_phosphoreum_S17_bc13__testmultiplegenomes.RAST.CDS.1517 | -
Glutathione Synthetase | ATP + gamma-L-Glutamyl-L-cysteine + Glycine → ADP + Reduced glutathione + H+ + phosphate | cytosol | 6.3.2.3 | Photobacterium_phosphoreum_S17_bc13__testmultiplegenomes.RAST.CDS.1598 or Photobacterium_phosphoreum_S17_bc13__testmultiplegenomes.RAST.CDS.2850 | -
glutathione disulfide reductase | 2 Reduced glutathione + NADP+ ⇌ Oxidized glutathione + H+ + NADPH | cytosol | - | Photobacterium_phosphoreum_S17_bc13__testmultiplegenomes.RAST.CDS.1980 | -
Gamma-glutamyltransferase | L-cysteinylglycine + L-glutamate → Reduced glutathione + H2O | cytosol | - | Photobacterium_phosphoreum_S17_bc13__testmultiplegenomes.RAST.CDS.2120 | -

Genes: Photobacterium_phosphoreum_S17_bc13__testmultiplegenomes.RAST.CDS.2120, Photobacterium_phosphoreum_S17_bc13__testmultiplegenomes.RAST.CDS.1453, Photobacterium_phosphoreum_S17_bc13__testmultiplegenomes.RAST.CDS.515, Photobacterium_phosphoreum_S17_bc13__testmultiplegenomes.RAST.CDS.3273, Photobacterium_phosphoreum_S17_bc13__testmultiplegenomes.RAST.CDS.2432, Photobacterium_phosphoreum_S17_bc13__testmultiplegenomes.RAST.CDS.2664, Photobacterium_phosphoreum_S17_bc13__testmultiplegenomes.RAST.CDS.2663, Photobacterium_phosphoreum_S17_bc13__testmultiplegenomes.RAST.CDS.1517, Photobacterium_phosphoreum_S17_bc13__testmultiplegenomes.RAST.CDS.1980, Photobacterium_phosphoreum_S17_bc13__testmultiplegenomes.RAST.CDS.1598, Photobacterium_phosphoreum_S17_bc13__testmultiplegenomes.RAST.CDS.2850

Subsystem: Glutathione metabolism